Vitamin B2 metabolism in Anaerostipes caccae ERR2221232
Subsystem of AGORA2 Anaerostipes caccae ERR2221232, a genome-scale metabolic model of Anaerostipes caccae ERR2221232, version 2.01. It holds 10 reactions and 10 genes.

1. 3,4-Dihydroxy-2-butanone-4-phosphate synthase (DB4PS), EC 4.1.99.12
   D-ribulose 5-phosphate(2-) => 3,4-dihydroxy-2-butanone 4-phosphate + Formate + H+  (cytosol)
   Genes: ERR2221232.contigs.RAST.CDS.2621 and ERR2221232.contigs.RAST.CDS.2621
   MetaNetX MNXR26412

2. riboflavin synthase (RBFSa), EC 2.5.1.9
   4-(1-D-Ribitylamino)-5-aminouracil + 3,4-dihydroxy-2-butanone 4-phosphate => 6,7-Dimethyl-8-(1-D-ribityl)lumazine + 2 H2O + phosphate  (cytosol)
   Genes: ERR2221232.contigs.RAST.CDS.2620
   MetaNetX MNXR82301

3. riboflavin synthase (RBFSb), EC 2.5.1.9
   2 6,7-Dimethyl-8-(1-D-ribityl)lumazine => 4-(1-D-Ribitylamino)-5-aminouracil + Riboflavin  (cytosol)
   Genes: ERR2221232.contigs.RAST.CDS.2622
   MetaNetX MNXR84099

4. Riboflavin Kinase (RBFK), EC 2.7.1.26
   ATP + Riboflavin => ADP + FMN + H+  (cytosol)
   Genes: ERR2221232.contigs.RAST.CDS.2319 and ERR2221232.contigs.RAST.CDS.2319
   KEGG R00549; MetaNetX MNXR103429

5. FMN Adenylyltransferase (FMNAT), EC 2.7.7.2
   ATP + FMN + H+ => FAD + Diphosphate  (cytosol)
   Genes: ERR2221232.contigs.RAST.CDS.2319 and ERR2221232.contigs.RAST.CDS.2319
   Rhea 17240; KEGG R00161; MetaNetX MNXR95501

6. GTP cyclohydrolase II (GTPCII), EC 3.5.4.25
   GTP + 3 H2O => 2,5-Diamino-6-hydroxy-4-(5-phosphoribosylamino)-pyrimidine + Formate + 2 H+ + Diphosphate  (cytosol)
   Genes: ERR2221232.contigs.RAST.CDS.2621
   MetaNetX MNXR2835

7. diaminohydroxyphosphoribosylaminopyrimidine deaminase (DHPPDA), EC 3.5.4.26
   2,5-Diamino-6-hydroxy-4-(5-phosphoribosylamino)-pyrimidine + H2O + H+ => 5-Amino-6-(5-phosphoribosylamino)uracil + Ammonium  (cytosol)
   Genes: ERR2221232.contigs.RAST.CDS.2623 and ERR2221232.contigs.RAST.CDS.2623
   MetaNetX MNXR82287

8. 5-amino-6-(5-phosphoribosylamino)uracil reductase (APRAUR), EC 1.1.1.193
   5-Amino-6-(5-phosphoribosylamino)uracil + H+ + NADPH => 5-Amino-6-(5-phosphoribitylamino)uracil + NADP+  (cytosol)
   Genes: ERR2221232.contigs.RAST.CDS.2623
   MetaNetX MNXR745

9. GTP diphosphokinase (GTPDPK), EC 2.7.6.5
   ATP + GTP => AMP + Guanosine 3-diphosphate 5-triphosphate + H+  (cytosol)
   Genes: ERR2221232.contigs.RAST.CDS.2423 or ERR2221232.contigs.RAST.CDS.3211 or (ERR2221232.contigs.RAST.CDS.1987 or ERR2221232.contigs.RAST.CDS.479)
   MetaNetX MNXR69192

10. 5-Nucleotidase (dTMP) (NTD5_a), EC 3.1.3.35, 3.1.3.5, 3.1.3.89
   H2O + NMN => phosphate + N-Ribosylnicotinamide  (cytosol)
   Genes: ERR2221232.contigs.RAST.CDS.2543
   MetaNetX MNXR15016

Genes: ERR2221232.contigs.RAST.CDS.2623, ERR2221232.contigs.RAST.CDS.2621, ERR2221232.contigs.RAST.CDS.2319, ERR2221232.contigs.RAST.CDS.2423, ERR2221232.contigs.RAST.CDS.3211, ERR2221232.contigs.RAST.CDS.1987, ERR2221232.contigs.RAST.CDS.479, ERR2221232.contigs.RAST.CDS.2543, ERR2221232.contigs.RAST.CDS.2620, ERR2221232.contigs.RAST.CDS.2622